# Vradi06g06770 targets

Organism: Vigna radiata
Source: PlantRegMap
Method: promoter motif matches that lie in conserved elements or pass the FunTFBS conservation filter

Targets with a functional binding site (FunTFBS) (30):
Vradi0051s00030, Vradi0086s00470, Vradi0111s00180, Vradi0165s00120, Vradi01g00530, Vradi01g00760, Vradi01g05310, Vradi0215s00040, Vradi02g04060, Vradi02g04070, Vradi02g04910, Vradi02g06110, Vradi02g08050, Vradi02g11080, Vradi02g12690, Vradi0332s00180, Vradi0365s00010, Vradi03g05200, Vradi04g02780, Vradi04g08590, Vradi05g18590, Vradi06g01420, Vradi06g13110, Vradi07g14940, Vradi08g09590,
Vradi08g18310, Vradi08g21380, Vradi09g03920, Vradi11g05870, Vradi11g08990

Targets with a motif in a conserved element (53):
Vradi02g14330, Vradi07g29690, Vradi10g07140, Vradi07g23100, Vradi07g25940, Vradi0363s00160, Vradi01g06570, Vradi10g11820, Vradi08g06590, Vradi11g02510, Vradi03g00160, Vradi02g13290, Vradi09g00820, Vradi11g01870, Vradi07g04060, Vradi09g07690, Vradi07g27010, Vradi08g18640, Vradi02g04590, Vradi0335s00040, Vradi05g01260, Vradi06g02980, Vradi07g18740, Vradi10g00960, Vradi08g04730,
Vradi05g02110, Vradi05g13010, Vradi01g09580, Vradi01g04950, Vradi07g06440, Vradi06g14070, Vradi0385s00110, Vradi02g12220, Vradi08g21920, Vradi0083s01090, Vradi07g11450, Vradi11g01710, Vradi03g06700, Vradi11g01590, Vradi0357s00070, Vradi05g16110, Vradi07g27840, Vradi06g04240, Vradi04g02440, Vradi08g21080, Vradi0298s00080, Vradi07g17700, Vradi01g12860, Vradi10g06110, Vradi09g03530,
Vradi08g10970, Vradi10g10400, Vradi0111s00190
